A KEGG organism pathway
Organism: Cupriavidus necator N-1 (Prokaryotes > Bacteria > Betaproteobacteria > Cupriavidus)
The steps and any description are KEGG's general ones. This genome's genes are matched to them by orthology.

Reactions
UDP-alpha-D-galactose <=> UDP-glucose. UDP-glucose <=> UDP-alpha-D-galactose (R00291, EC 5.1.3.2). Catalysed by UDP-glucose 4-epimerase: galE (CNE_2c02160).
alpha-D-Glucose <=> alpha-D-Glucose 6-phosphate. ATP + alpha-D-Glucose <=> ADP + alpha-D-Glucose 6-phosphate (R01786, EC 2.7.1.2). Catalysed by glucokinase: glk (CNE_2c24740).
D-Glucose 1-phosphate <=> UDP-glucose. UTP + D-Glucose 1-phosphate <=> Diphosphate + UDP-glucose (R00289, EC 2.7.7.9). Catalysed by UTP--glucose-1-phosphate uridylyltransferase: gtaB (CNE_1c26490), gtaB (CNE_2c13890).
D-Glucose 1-phosphate <=> alpha-D-Glucose 6-phosphate (R00959, EC 5.4.2.2). Catalysed by phosphomannomutase / phosphoglucomutase: manB (CNE_1c28230).

The pathway described above: Galactose metabolism - Cupriavidus necator N-1
KEGG pathway cnc00052
Class: Metabolism > Carbohydrate metabolism
